Pathway: RNA polymerase - Pseudomonas glycinae
KEGG pathway pgy03020
Organism: Pseudomonas glycinae (Prokaryotes > Bacteria > other Gammaproteobacteria > Pseudomonas)
Projected from a reference pathway through KEGG orthologs, so not all of it need apply to this organism.
Class: Genetic Information Processing > Transcription

[Genes]
* rpoB (AWU82_17605): DNA-directed RNA polymerase subunit beta [K03043; EC 2.7.7.6]
* rpoC (AWU82_17600): DNA-directed RNA polymerase subunit beta' [K03046; EC 2.7.7.6]
* AWU82_17450: DNA-directed RNA polymerase subunit alpha [K03040; EC 2.7.7.6]
* AWU82_07205: DNA-directed RNA polymerase subunit omega [K03060; EC 2.7.7.6]
